Cdx2
Organism: Rattus norvegicus (translated from human by orthology)
Evidence: text mining, prediction, high-throughput screens or automatic expansion of pathway diagrams; not curated as such by hand
Identifier: A0A9K3Y7D3

Text-mined or predicted regulation:
A6HB98 induces transcription of Cdx2 [ExTRI; PMID 9013767]
A6IXY6 induces transcription of Cdx2 [GEREDB; PMID 18655789]
Nr1h4 induces transcription of Cdx2 [GEREDB; PMID 20104269]
Tead4 induces transcription of Cdx2 [GEREDB; PMID 19289085]
Transcription factors without a cited paper, each regulates transcription of Cdx2: A0A8I5ZMQ8, Foxp1, Prdm14, Tfap2c [PAZAR, DoRothEA confidence D]; A0A8I6AEB9, Lef1 [ReMap, DoRothEA confidence D]; Foxa1 [ARACNe-GTEx, PAZAR, DoRothEA confidence D]; Suz12, Tcf12 [ENCODE-proximal]